Organism: Malaciobacter pacificus. Proteins placed by automatic annotation (unreviewed entries).

Sub-pathway: L-threonine from L-aspartate
Step 1 of 5: aspartate kinase (EC 2.7.2.4). Genes: APAC_0827 (A0A5C2H6Z3), lysC (APAC_1426, A0A5C2HAI4)
  L-aspartate + ATP = 4-phospho-L-aspartate + ADP [RHEA:23776]
Step 2 of 5: aspartate-semialdehyde dehydrogenase (EC 1.2.1.11). Genes: asd (APAC_1724, A0A5C2HEJ7)
  L-aspartate 4-semialdehyde + phosphate + NADP(+) = 4-phospho-L-aspartate + NADPH + H(+) [RHEA:24284]
Step 4 of 5: homoserine kinase (EC 2.7.1.39). Genes: thrB (APAC_0303, A0A5C2H7L0)
  L-homoserine + ATP = O-phospho-L-homoserine + ADP + H(+) [RHEA:13985]
Step 5 of 5: threonine synthase (EC 4.2.3.1). Genes: thrC (APAC_0331, A0A5C2H404)
  O-phospho-L-homoserine + H2O = L-threonine + phosphate [RHEA:10840]

Not placed at a step:
Other members. Genes: hom (APAC_0098, A0A5C2H4E3)

Pathway: L-threonine biosynthesis (amino-acid biosynthesis) in Malaciobacter pacificus.
